Pathway: Monobactam biosynthesis - Cordyceps militaris
KEGG pathway cmt00261
Organism: Cordyceps militaris (Eukaryotes > Fungi > Ascomycetes > Sordariomycetes)
Derived from the reference map by orthology, which does not show that the pathway is active here.
Class: Metabolism > Biosynthesis of other secondary metabolites

Monobactams are beta-lactam antibiotics containing a monocyclic beta-lactam nucleus, which is structurally different from penicillin and cephalosporin core structures with another fused ring. This diagram shows biosynthesis of nocardicin A, a naturally occurring monobactam, via the pentapeptide formed by condensation of L-4-hydroxyphenylglycine (L-pHPG), L-arginine and L-serine. Other naturally occurring monobactams are also shown but the biosynthetic pathway is not yet fully characterized. Sulfazecin and other 3-aminomonobactamic acid derivatives are derived from serine or threonine, and tabtoxinine-beta-lactam is a phytotoxin. Aztreonam, a synthetic monobactam originally isolated as SQ 26,180 from Chromobacterium violaceum, is the first clinically used monobactam.

Reactions
* L-Aspartate => 4-Phospho-L-aspartate. ATP + L-Aspartate <=> ADP + 4-Phospho-L-aspartate (R00480, EC 2.7.2.4). Catalysed by aspartate kinase: CCM_03898, CCM_09199.
* Sulfate => Adenylyl sulfate. ATP + Sulfate <=> Diphosphate + Adenylyl sulfate (R00529, EC 2.7.7.4). Catalysed by sulfate adenylyltransferase: CCM_06434.
* Pyruvate + L-Aspartate 4-semialdehyde => (2S,4S)-4-Hydroxy-2,3,4,5-tetrahydrodipicolinate. L-Aspartate 4-semialdehyde + Pyruvate <=> (2S,4S)-4-Hydroxy-2,3,4,5-tetrahydrodipicolinate + H2O (R10147, EC 4.3.3.7). Catalysed by 4-hydroxy-tetrahydrodipicolinate synthase: CCM_08247.

Other genes on the map
* CCM_03310: aspartate semialdehyde dehydrogenase [K00133; EC 1.2.1.11]
